# Glutathione metabolism - Pipistrellus kuhlii (Kuhl's pipistrelle)
KEGG pathway pkl00480
Organism: Pipistrellus kuhlii (Kuhl's pipistrelle) (Eukaryotes > Animals > Mammals > Chiroptera)
Projected from a reference pathway through KEGG orthologs, so not all of it need apply to this organism.
Class: Metabolism > Metabolism of other amino acids

[Glutathione biosynthesis, glutamate => glutathione (module M00118, complete in this genome)]
1. L-Glutamate => gamma-L-Glutamyl-L-cysteine. ATP + L-Glutamate + L-Cysteine <=> ADP + Orthophosphate + gamma-L-Glutamyl-L-cysteine (R00894, EC 6.3.2.2). Catalysed by glutamate---cysteine ligase catalytic subunit: GCLC (118705348); glutamate---cysteine ligase regulatory subunit: GCLM (118723355).
2. gamma-L-Glutamyl-L-cysteine => Glutathione. ATP + gamma-L-Glutamyl-L-cysteine + Glycine <=> ADP + Orthophosphate + Glutathione (R00497, EC 6.3.2.3). Catalysed by glutathione synthase: GSS (118707352).

[Further reactions]
gamma-L-Glutamyl-L-cysteine => L-Cysteine + 5-Oxoproline. gamma-L-Glutamyl-L-cysteine <=> 5-Oxoproline + L-Cysteine (R02743, EC 4.3.2.9). Catalysed by gamma-glutamylcyclotransferase: GGCT (118727813).
5-Oxoproline => L-Glutamate. ATP + 5-Oxoproline + 2 H2O <=> ADP + Orthophosphate + L-Glutamate (R00251, EC 3.5.2.9). Catalysed by 5-oxoprolinase (ATP-hydrolysing): OPLAH (118710136).
NADPH + Glutathione disulfide => NADP+ + Glutathione. 2 Glutathione + NADP+ <=> Glutathione disulfide + NADPH + H+ (R00115, EC 1.8.1.7). Catalysed by glutathione reductase (NADPH): GSR (118730349).
Glutathione => Glutathione disulfide. Hydrogen peroxide + 2 Glutathione <=> Glutathione disulfide + 2 H2O (R00274, EC 1.11.1.9). Catalysed by glutathione peroxidase: GPX8 (118703129), GPX3 (118711545), GPX1 (118715672), GPX2 (118716668), GPX7 (118724222).
Glutathione => Cys-Gly + L-Glutamate. Glutathione + H2O <=> Cys-Gly + L-Glutamate (R00494, EC 3.4.19.13). Catalysed by gamma-glutamyltranspeptidase / glutathione hydrolase: GGT7 (118708016), GGT6 (118726961); gamma-glutamyltranspeptidase / glutathione hydrolase / leukotriene-C4 hydrolase: GGT1 (118710475), GGT5 (118710477).
Cys-Gly => Glycine + L-Cysteine. Cys-Gly + H2O <=> L-Cysteine + Glycine (R00899, EC 3.4.11.1, 3.4.11.2). Catalysed by aminopeptidase N: ANPEP (118706305); cytosol aminopeptidase: LAP3 (118708629), 118729503.
Glutathione + L-Amino acid => (5-L-Glutamyl)-L-amino acid + Cys-Gly. Glutathione + L-Amino acid <=> Cys-Gly + (5-L-Glutamyl)-L-amino acid (R01262, EC 2.3.2.2). Catalysed by gamma-glutamyltranspeptidase / glutathione hydrolase: GGT7, GGT6; gamma-glutamyltranspeptidase / glutathione hydrolase / leukotriene-C4 hydrolase: GGT1, GGT5.
(5-L-Glutamyl)-L-amino acid <=> 5-Oxoproline + L-Amino acid (R03749, EC 4.3.2.9). Catalysed by gamma-glutamylcyclotransferase: GGCT.
Glutathione => Glutathione disulfide. Insulin + 2 Glutathione <=> Reduced insulin + Glutathione disulfide (R02824, EC 1.8.4.2). Catalysed by protein-disulfide reductase (glutathione): TXNDC12 (118724216).
Glutathione => Glutathione disulfide. Lipid hydroperoxide + 2 Glutathione <=> Lipid + Glutathione disulfide + 2 H2O (R03167, EC 1.11.1.12). Catalysed by phospholipid-hydroperoxide glutathione peroxidase: GPX4 (118711787).
RX + Glutathione => R-S-Glutathione. RX + Glutathione <=> Halide + R-S-Glutathione (R03522, EC 2.5.1.18). Catalysed by glutathione S-transferase: 118705403, 118705404, 118705405, GSTA4 (118705445), 118705446, 118705999, 118710421, 118710422, 118710423, 118710426, MGST2 (118711614), GSTO2 (118719452), GSTO1 (118719453), MGST3 (118721747), GSTM3 (118727108), 118727110, GSTM4 (118727111), MGST1 (118729459); prostaglandin-H2 D-isomerase / glutathione transferase: HPGDS (118703961); glutathione S-transferase kappa 1: GSTK1 (118714166); glutathione S-transferase P: GSTP1 (118706960); glutathione transferase: LANCL1 (118709025).
R-S-Glutathione => R-S-Cysteinylglycine + L-Glutamate. R-S-Glutathione + H2O <=> R-S-Cysteinylglycine + L-Glutamate (R03916, EC 2.3.2.2). Catalysed by gamma-glutamyltranspeptidase / glutathione hydrolase: GGT7, GGT6; gamma-glutamyltranspeptidase / glutathione hydrolase / leukotriene-C4 hydrolase: GGT1, GGT5.
R-S-Cysteinylglycine => S-Substituted L-cysteine + Glycine. R-S-Cysteinylglycine + H2O <=> S-Substituted L-cysteine + Glycine (R04951, EC 3.4.11.1, 3.4.11.2). Catalysed by aminopeptidase N: ANPEP; cytosol aminopeptidase: LAP3, 118729503.
S-Substituted L-cysteine + Acetyl-CoA => S-Substituted N-acetyl-L-cysteine. Acetyl-CoA + S-Substituted L-cysteine <=> CoA + S-Substituted N-acetyl-L-cysteine (R04950, EC 2.3.1.80). Catalysed by N-acetyltransferase 8: 118717542, 118717543.
Glutathione => Glutathione disulfide. Protein dithiol + Glutathione disulfide <=> Protein disulfide + 2 Glutathione (R03915, EC 1.8.4.2). Catalysed by protein-disulfide reductase (glutathione): TXNDC12.
Glutathione <=> Cys-Gly + 5-Oxoproline (R11861, EC 4.3.2.7). Catalysed by glutathione-specific gamma-glutamylcyclotransferase: CHAC2 (118717355), CHAC1 (118723403).
Glutathione => Glutathione disulfide. 2 Glutathione + ROOH <=> Glutathione disulfide + H2O + ROH (R12578, EC 1.11.1.27). Catalysed by peroxiredoxin 6: PRDX6 (118721212).
Spermidine => Spermine. S-Adenosylmethioninamine + Spermidine <=> 5'-Methylthioadenosine + Spermine (R02869, EC 2.5.1.22). Catalysed by spermine synthase: SMS (118719888), 118723672.
Tryparedoxin => Tryparedoxin disulfide. 2'-Deoxyribonucleoside diphosphate + Tryparedoxin disulfide + H2O <=> Ribonucleoside diphosphate + Tryparedoxin (R08363, EC 1.17.4.1). Catalysed by ribonucleoside-diphosphate reductase subunit M1: RRM1 (118713432); ribonucleoside-diphosphate reductase subunit M2: RRM2 (118715943), RRM2B (118718160).
Trypanothione => Trypanothione disulfide. 2'-Deoxyribonucleoside diphosphate + Trypanothione disulfide + H2O <=> Ribonucleoside diphosphate + Trypanothione (R08364, EC 1.17.4.1). Catalysed by ribonucleoside-diphosphate reductase subunit M1: RRM1; ribonucleoside-diphosphate reductase subunit M2: RRM2, RRM2B.
NADP+ => NADPH. Isocitrate + NADP+ <=> 2-Oxoglutarate + CO2 + NADPH + H+ (R00267, EC 1.1.1.42). Catalysed by isocitrate dehydrogenase: IDH2 (118706344), IDH1 (118709989).
NADP+ => NADPH. 6-Phospho-D-gluconate + NADP+ <=> D-Ribulose 5-phosphate + CO2 + NADPH + H+ (R01528, EC 1.1.1.44). Catalysed by 6-phosphogluconate dehydrogenase: PGD (118732050).
NADP+ => NADPH. beta-D-Glucose 6-phosphate + NADP+ <=> D-Glucono-1,5-lactone 6-phosphate + NADPH + H+ (R02736, EC 1.1.1.363, 1.1.1.49). Catalysed by glucose-6-phosphate 1-dehydrogenase: G6PD (118706401).
L-Ornithine => Putrescine. L-Ornithine <=> Putrescine + CO2 (R00670, EC 4.1.1.17). Catalysed by ornithine decarboxylase: ODC1 (118715945), 118723139, 118723172, 118723175.
Putrescine => Spermidine. S-Adenosylmethioninamine + Putrescine <=> 5'-Methylthioadenosine + Spermidine (R01920, EC 2.5.1.16). Catalysed by spermidine synthase: SRM (118732059).
Cadaverine => Aminopropylcadaverine. S-Adenosylmethioninamine + Cadaverine <=> 5'-Methylthioadenosine + Aminopropylcadaverine (R08359, EC 2.5.1.16). Catalysed by spermidine synthase: SRM.

[Modules complete in this genome]
Glutathione biosynthesis, glutamate => glutathione (M00118)
